Organism: Manihot esculenta

Inferred computationally, by protein orthology, from the curated rice pathway; names of forms and residue numbers follow that pathway's proteins.

Steps, following the curated links (steps without a link are placed after those that make their inputs):

Reaction 1: aspartate kinase
Equation: L-Asp + ATP → L-aspartyl-4-phosphate + ADP
Location: cytosol
Catalyst: aspartate kinase, aspartate kinase activity (EC 2.7.2.4)
Where:
  L-Asp = L-aspartate(1-)
  L-aspartyl-4-phosphate = 4-phospho-L-aspartic acid
  aspartate kinase = any of LOC110626838, Homologues of bifunctional aspartokinase/homoserine dehydrogenase (LOC_OS08G25390.1)
  Homologues of bifunctional aspartokinase/homoserine dehydrogenase (LOC_OS08G25390.1) = any of LOC110606612, LOC110628249, LOC110606744
Leads to: step 2
Leads on, in another pathway, to: aspartate-semialdehyde dehydrogenase plastidic

Reaction 2: aspartate-semialdehyde dehydrogenase
Equation: L-aspartyl-4-phosphate + NADPH + H+ → L-aspartate-semialdehyde + NADP+ + Pi
Location: cytosol
Catalyst: aspartate-semialdehyde dehydrogenase, aspartate-semialdehyde dehydrogenase (NADP+) activity (EC 1.2.1.11)
Where:
  L-aspartate-semialdehyde = L-aspartic 4-semialdehyde
  aspartate-semialdehyde dehydrogenase = any of LOC110600808, LOC110600765
Leads to: step 3
Leads on, in another pathway, to: homoserine dehydrogenase

Reaction 3: dihydrodipicolinate synthase
Equation: L-aspartate-semialdehyde + PYR → L-2,3-dihydrodipicolinate + 2 H2O
Location: cytosol
Catalyst: Homologues of dihydrodipicolinate synthase (LOC_OS04G48540.1), 4-hydroxy-tetrahydrodipicolinate synthase activity (EC 4.3.3.7)
Where:
  PYR = pyruvate
  L-2,3-dihydrodipicolinate = (S)-2,3-dihydrodipicolinic acid
  Homologues of dihydrodipicolinate synthase (LOC_OS04G48540.1) = any of LOC110609135, LOC110608508
Leads to: step 4
Leads on, in another pathway, to: dihydrodipicolinate reductase plastidic

Reaction 4: dihydrodipicolinate reductase
Equation: L-2,3-dihydrodipicolinate + NAD(P)H + H+ → tetrahydrodipicolinate + NAD(P)+
Location: cytosol
Catalyst: dihydrodipicolinate reductase, 4-hydroxy-tetrahydrodipicolinate reductase activity (EC 1.17.1.8)
Where:
  NAD(P)H = any of NADH, NADPH
  tetrahydrodipicolinate = (S)-2,3,4,5-tetrahydrodipicolinate(2-)
  NAD(P)+ = any of NAD+, NADP+
  dihydrodipicolinate reductase = any of LOC110618087, LOC110600808, LOC110614482, Manes.04G065300.v8.1, Homologues of glyceraldehyde-3-phosphate dehydrogenase (LOC_OS04G40950.1), Homologues of glyceraldehyde-3-phosphate dehydrogenase (LOC_OS06G45590.1), Homologues of glyceraldehyde-3-phosphate dehydrogenase (LOC_OS08G03290.1)
  Homologues of glyceraldehyde-3-phosphate dehydrogenase (LOC_OS04G40950.1) = any of LOC110604635, LOC110599896, LOC110601338, LOC110628896, LOC110629047, LOC110617669
  Homologues of glyceraldehyde-3-phosphate dehydrogenase (LOC_OS06G45590.1) = any of LOC110616889, LOC110630957
  Homologues of glyceraldehyde-3-phosphate dehydrogenase (LOC_OS08G03290.1) = any of LOC110604635, LOC110599896, LOC110601338, LOC110628896, LOC110629047, LOC110617669
Leads on, in another pathway, to: diaminopimelate aminotransferase plastidic

Reaction 5: diaminopimelate decarboxylase
Equation: meso-diaminopimelate → CO2 + L-Lys
Location: cytosol
Catalyst: LOC110613488, diaminopimelate decarboxylase activity (EC 4.1.1.20)
Where:
  meso-diaminopimelate = meso-2,6-diaminopimelic acid
  L-Lys = L-lysinium(1+)

Members (20): LOC110599896, LOC110600765, LOC110600808, LOC110601338, LOC110604635, LOC110606612, LOC110606744, LOC110608508, LOC110609135, LOC110613488, LOC110614482, LOC110616889, LOC110617669, LOC110618087, LOC110626838, LOC110628249, LOC110628896, LOC110629047, LOC110630957, Manes.04G065300.v8.1

Name of the pathway: Lysine biosynthesis II
Plant Reactome R-MES-1119283; GO: obsolete L-lysine biosynthetic process via diaminopimelate and L-2-acetamido-6-oxoheptanedioate (GO:0033360)

Part of: Amino acid biosynthesis